Protein homeostasis > protein quality control > mitochondrial Hsp70 chaperone system > nucleotide exchange factor (MGE)
Lotus japonicus, MapMan bin assignment (MapMan store resource 543)

Identifier: 19.1.3.3
Parent bin: Protein homeostasis > protein quality control > mitochondrial Hsp70 chaperone system

Genes assigned to this bin (2):
- lotjagi1g1v0024700
- lotjagi6g1v0154200
